7-cyano-7-deazaguanine biosynthesis in Methanothermus fervidus DSM 2088

Class: Purine metabolism. Proteins placed by automatic annotation (unreviewed entries).

Member: 7-carboxy-7-deazaguanine synthase (EC 4.3.99.3). Genes: queE (Mfer_0235, E3GXK6)
  6-carboxy-5,6,7,8-tetrahydropterin + H(+) = 7-carboxy-7-carbaguanine + NH4(+) [RHEA:27974]
Member: 7-cyano-7-deazaguanine synthase (EC 6.3.4.20). Genes: queC (Mfer_0385, E3GY05)
  7-carboxy-7-carbaguanine + NH4(+) + 2 ATP = 7-cyano-7-carbaguanine + 2 AMP + 2 diphosphate + 2 H(+) [RHEA:27982]
